IMP biosynthesis via salvage pathway in Bos mutus

Class: Purine metabolism. Proteins placed by automatic annotation (unreviewed entries).

Sub-pathway: IMP from AMP
Step 1 of 1: AMP deaminase (EC 3.5.4.6). Genes: E5288_WYG007169 (A0A6B0QRF3), E5288_WYG006954 (A0A6B0QSK9), E5288_WYG007308 (A0A6B0S1W3)
  AMP + H2O + H(+) = IMP + NH4(+) [RHEA:14777]

Sub-pathway: IMP from hypoxanthine
Step 1 of 1: hypoxanthine phosphoribosyltransferase (EC 2.4.2.8). Genes: E5288_WYG017116 (A0A6B0RE13)
  IMP + diphosphate = hypoxanthine + 5-phospho-alpha-D-ribose 1-diphosphate [RHEA:17973]
  GMP + diphosphate = guanine + 5-phospho-alpha-D-ribose 1-diphosphate [RHEA:25424]
Step 1 of 1: hypoxanthine phosphoribosyltransferase (EC 2.4.2.8). Genes: E5288_WYG012168 (A0A6B0S9M4)
  GMP + diphosphate = guanine + 5-phospho-alpha-D-ribose 1-diphosphate [RHEA:25424]
  IMP + diphosphate = hypoxanthine + 5-phospho-alpha-D-ribose 1-diphosphate [RHEA:17973]
